Urate degradation in Madurella mycetomatis

Class: Purine metabolism. Proteins placed by automatic annotation (unreviewed entries).

Sub-pathway: (S)-allantoin from urate
Step 1 of 3: factor independent urate hydroxylase (EC 1.7.3.3). Genes: MMYC01_203318 (A0A175W841)
  urate + O2 + H2O = 5-hydroxyisourate + H2O2 [RHEA:21368]
